Pentose phosphate pathway in Penicillium griseofulvum

Class: Carbohydrate degradation. Proteins placed by automatic annotation (unreviewed entries).

Sub-pathway: D-ribose 5-phosphate from D-ribulose 5-phosphate (non-oxidative stage)
Step 1 of 1: ribose-5-phosphate isomerase (EC 5.3.1.6). Genes: PGRI_080760 (A0A135LV30)
  aldehydo-D-ribose 5-phosphate = D-ribulose 5-phosphate [RHEA:14657]

Sub-pathway: D-glyceraldehyde 3-phosphate and beta-D-fructose 6-phosphate from D-ribose 5-phosphate and D-xylulose 5-phosphate (non-oxidative stage)
Step 2 of 3: transaldolase (EC 2.2.1.2). Genes: PGRI_033470 (A0A135L9J2), PGRI_056620 (A0A135LL93), PGRI_060810 (A0A135LMF4)
  D-sedoheptulose 7-phosphate + D-glyceraldehyde 3-phosphate = D-erythrose 4-phosphate + beta-D-fructose 6-phosphate [RHEA:17053]

Sub-pathway: D-ribulose 5-phosphate from D-glucose 6-phosphate (oxidative stage)
Step 1 of 3: glucose-6-phosphate dehydrogenase (NADP(+)) (EC 1.1.1.49); glucose-6-phosphate dehydrogenase [NAD(P)(+)] (EC 1.1.1.363). Genes: PGRI_049170 (A0A135LAS7)
  D-glucose 6-phosphate + NADP(+) = 6-phospho-D-glucono-1,5-lactone + NADPH + H(+) [RHEA:15841]
Step 2 of 3: 6-phosphogluconolactonase (EC 3.1.1.31). Genes: PGRI_076620 (A0A135LZW9)
  6-phospho-D-glucono-1,5-lactone + H2O = 6-phospho-D-gluconate + H(+) [RHEA:12556]
Step 3 of 3: phosphogluconate dehydrogenase (NADP(+)-dependent, decarboxylating) (EC 1.1.1.44). Genes: PGRI_020150 (A0A135LGR9), PGRI_021400 (A0A135LH89)
  6-phospho-D-gluconate + NADP(+) = D-ribulose 5-phosphate + CO2 + NADPH [RHEA:10116]

Sub-pathway: D-xylulose 5-phosphate from D-ribulose 5-phosphate (non-oxidative stage)
Step 1 of 1: ribulose-phosphate 3-epimerase (EC 5.1.3.1). Genes: PGRI_082490 (A0A135LSN4)
  D-ribulose 5-phosphate = D-xylulose 5-phosphate [RHEA:13677]
